Fatty acid metabolism in Tachuris rubrigastra

Class: Lipid metabolism. Proteins placed by automatic annotation (unreviewed entries).

Member: palmitoyl-CoA hydrolase (EC 3.1.2.2). Genes: Acot11 (TACRUB_R06627, A0A7K4W2G5)
  hexadecanoyl-CoA + H2O = hexadecanoate + CoA + H(+) [RHEA:16645]
  tetradecanoyl-CoA + H2O = tetradecanoate + CoA + H(+) [RHEA:40119]
  dodecanoyl-CoA + H2O = dodecanoate + CoA + H(+) [RHEA:30135]
  butanoyl-CoA + H2O = butanoate + CoA + H(+) [RHEA:40111]
Other members. Genes: Tmem189 (TACRUB_R09140, A0A7K4WX79)
